MapMan bin: Protein translocation > chloroplast > inner envelope TIC translocation system > translocation channel (Tic110)
Species: Dioscorea dumetorum
Database: MapMan bin assignment (PLAZA 5.0)
Identifier: 23.1.3.2
Parent bin: Protein translocation > chloroplast > inner envelope TIC translocation system

Genes assigned to this bin (2):
- DDU136G0007
- DDU914G0059
